Transport in unclassified Clostridiales 5 (metagenomic species pangenome msp_1199)
Subsystem of Gut microbiome atlas model msp_1199, a genome-scale metabolic model of unclassified Clostridiales 5 (metagenomic species pangenome msp_1199). It holds 149 reactions.
The model file names no subsystems; reactions are grouped by the subsystem or pathway that their identifiers have in BiGG, VMH, KEGG or MetaCyc, so a group may be only a fragment of its pathway.

- Cl- [boundary] ⇌ Cl- [cytosol]. t_Cl, no gene assigned.
- Sulfate [boundary] ⇌ Sulfate [cytosol]. t_Sulfate, no gene assigned.
- Cu2+ [boundary] ⇌ Cu2+ [cytosol]. t_Cu2+, no gene assigned.
- Mg [boundary] ⇌ Mg [cytosol]. t_Mg, no gene assigned.
- Ca2+ [boundary] ⇌ Ca2+ [cytosol]. t_Ca2+, no gene assigned.
- NH3 [boundary] ⇌ NH3 [cytosol]. t_NH3, no gene assigned.
- H2O [boundary] ⇌ H2O [cytosol]. t_H2O, no gene assigned.
- Biomass [boundary] ⇌ Biomass [cytosol]. t_Biomass, no gene assigned.
- Butyrate [boundary] ⇌ Butyrate [cytosol]. t_Butyrate, no gene assigned.
- D-Lactate [boundary] ⇌ D-Lactate [cytosol]. t_D-Lactate, no gene assigned.
- Ethanol [boundary] ⇌ Ethanol [cytosol]. t_Ethanol, no gene assigned.
- Formate [boundary] ⇌ Formate [cytosol]. t_Formate, no gene assigned.
- H2 [boundary] ⇌ H2 [cytosol]. t_H2, no gene assigned.
- L-Lactate [boundary] ⇌ L-Lactate [cytosol]. t_L-Lactate, no gene assigned.
- Nitrite [boundary] ⇌ Nitrite [cytosol]. t_Nitrite, no gene assigned.
- Phosphate [boundary] ⇌ Phosphate [cytosol]. t_Phosphate, no gene assigned.
- Propionate [boundary] ⇌ Propionate [cytosol]. t_Propionate, no gene assigned.
- O2 [boundary] ⇌ O2 [cytosol]. t_O2, no gene assigned.
- D-Glucose [boundary] ⇌ D-Glucose [cytosol]. t_D-Glucose, no gene assigned.
- CO2 [boundary] ⇌ CO2 [cytosol]. t_CO2, no gene assigned.
- Acetate [boundary] ⇌ Acetate [cytosol]. t_Acetate, no gene assigned.
- Succinate [boundary] ⇌ Succinate [cytosol]. t_Succinate, no gene assigned.
- (S,S)-2,3-Butanediol [boundary] ⇌ (S,S)-2,3-Butanediol [cytosol]. t_(S,S)-2,3-Butanediol, no gene assigned.
- H2S [boundary] ⇌ H2S [cytosol]. t_H2S, no gene assigned.
- Fe2+ [boundary] ⇌ Fe2+ [cytosol]. t_Fe2, no gene assigned.
- fe3 [boundary] ⇌ fe3 [cytosol]. t_fe3, no gene assigned.
- Acetaldehyde [boundary] ⇌ Acetaldehyde [cytosol]. t_Acetaldehyde, no gene assigned.
- Adenosine [boundary] ⇌ Adenosine [cytosol]. t_Adenosine, no gene assigned.
- AMP [boundary] ⇌ AMP [cytosol]. t_AMP, no gene assigned.
- Amylotriose [boundary] ⇌ Amylotriose [cytosol]. t_Amylotriose, no gene assigned.
- BIOT [boundary] ⇌ BIOT [cytosol]. t_BIOT, no gene assigned.
- Choline [boundary] ⇌ Choline [cytosol]. t_Choline, no gene assigned.
- Cytidine [boundary] ⇌ Cytidine [cytosol]. t_Cytidine, no gene assigned.
- Cytosine [boundary] ⇌ Cytosine [cytosol]. t_Cytosine, no gene assigned.
- D-Alanine [boundary] ⇌ D-Alanine [cytosol]. t_DAlanine, no gene assigned.
- Deoxyadenosine [boundary] ⇌ Deoxyadenosine [cytosol]. t_Deoxyadenosine, no gene assigned.
- Deoxyguanosine [boundary] ⇌ Deoxyguanosine [cytosol]. t_Deoxyguanosine, no gene assigned.
- Deoxyinosine [boundary] ⇌ Deoxyinosine [cytosol]. t_Deoxyinosine, no gene assigned.
- Deoxyuridine [boundary] ⇌ Deoxyuridine [cytosol]. t_Deoxyuridine, no gene assigned.
- D-Ribose [boundary] ⇌ D-Ribose [cytosol]. t_DRibose, no gene assigned.
- GLUM [boundary] ⇌ GLUM [cytosol]. t_GLUM, no gene assigned.
- Glycerol [boundary] ⇌ Glycerol [cytosol]. t_Glycerol, no gene assigned.
- GSH [boundary] ⇌ GSH [cytosol]. t_GSH, no gene assigned.
- Guanine [boundary] ⇌ Guanine [cytosol]. t_Guanine, no gene assigned.
- H2S2O3 [boundary] ⇌ H2S2O3 [cytosol]. t_H2S2O3, no gene assigned.
- Heme [boundary] ⇌ Heme [cytosol]. t_Heme, no gene assigned.
- Homocysteine [boundary] ⇌ Homocysteine [cytosol]. t_Homocysteine, no gene assigned.
- HYXN [boundary] ⇌ HYXN [cytosol]. t_HYXN, no gene assigned.
- Inosine [boundary] ⇌ Inosine [cytosol]. t_Inosine, no gene assigned.
- LACT [boundary] ⇌ LACT [cytosol]. t_LACT, no gene assigned.
- L-Alanine [boundary] ⇌ L-Alanine [cytosol]. t_LAlanine, no gene assigned.
- L-Arabinose [boundary] ⇌ L-Arabinose [cytosol]. t_LArabinose, no gene assigned.
- L-Arginine [boundary] ⇌ L-Arginine [cytosol]. t_LArginine, no gene assigned.
- L-Asparagine [boundary] ⇌ L-Asparagine [cytosol]. t_LAsparagine, no gene assigned.
- L-Aspartate [boundary] ⇌ L-Aspartate [cytosol]. t_LAspartate, no gene assigned.
- L-Cysteine [boundary] ⇌ L-Cysteine [cytosol]. t_LCysteine, no gene assigned.
- L-Glutamate [boundary] ⇌ L-Glutamate [cytosol]. t_LGlutamate, no gene assigned.
- L-Glutamine [boundary] ⇌ L-Glutamine [cytosol]. t_LGlutamine, no gene assigned.
- L-Histidine [boundary] ⇌ L-Histidine [cytosol]. t_LHistidine, no gene assigned.
- L-Inositol [boundary] ⇌ L-Inositol [cytosol]. t_LInositol, no gene assigned.
- L-Isoleucine [boundary] ⇌ L-Isoleucine [cytosol]. t_LIsoleucine, no gene assigned.
- L-Leucine [boundary] ⇌ L-Leucine [cytosol]. t_LLeucine, no gene assigned.
- L-Lysine [boundary] ⇌ L-Lysine [cytosol]. t_LLysine, no gene assigned.
- L-Methionine [boundary] ⇌ L-Methionine [cytosol]. t_LMethionine, no gene assigned.
- L-Phenylalanine [boundary] ⇌ L-Phenylalanine [cytosol]. t_LPhenylalanine, no gene assigned.
- L-Threonine [boundary] ⇌ L-Threonine [cytosol]. t_LThreonine, no gene assigned.
- L-Tryptophan [boundary] ⇌ L-Tryptophan [cytosol]. t_LTryptophan, no gene assigned.
- L-Tyrosine [boundary] ⇌ L-Tyrosine [cytosol]. t_LTyrosine, no gene assigned.
- L-Valine [boundary] ⇌ L-Valine [cytosol]. t_LValine, no gene assigned.
- Maltose [boundary] ⇌ Maltose [cytosol]. t_Maltose, no gene assigned.
- Niacin [boundary] ⇌ Niacin [cytosol]. t_Niacin, no gene assigned.
- Ornithine [boundary] ⇌ Ornithine [cytosol]. t_Ornithine, no gene assigned.
- PPi [boundary] ⇌ PPi [cytosol]. t_PPi, no gene assigned.
- Pyridoxol [boundary] ⇌ Pyridoxol [cytosol]. t_Pyridoxol, no gene assigned.
- XAN [boundary] ⇌ XAN [cytosol]. t_XAN, no gene assigned.
- 5'-Deoxyadenosine [boundary] ⇌ 5'-Deoxyadenosine [cytosol]. t_5Deoxyadenosine, no gene assigned.
- Acetoacetate [boundary] ⇌ Acetoacetate [cytosol]. t_Acetoacetate, no gene assigned.
- Citrate [boundary] ⇌ Citrate [cytosol]. t_Citrate, no gene assigned.
- Cys-Gly [boundary] ⇌ Cys-Gly [cytosol]. t_CysGly, no gene assigned.
- Glycine [boundary] ⇌ Glycine [cytosol]. t_Glycine, no gene assigned.
- Glycolaldehyde [boundary] ⇌ Glycolaldehyde [cytosol]. t_Glycolaldehyde, no gene assigned.
- L-Proline [boundary] ⇌ L-Proline [cytosol]. t_LProline, no gene assigned.
- Maltohexaose [boundary] ⇌ Maltohexaose [cytosol]. t_Maltohexaose, no gene assigned.
- Methanol [boundary] ⇌ Methanol [cytosol]. t_Methanol, no gene assigned.
- N-Acetyl-D-glucosamine [boundary] ⇌ N-Acetyl-D-glucosamine [cytosol]. t_NAcetylDglucosamine, no gene assigned.
- PM [boundary] ⇌ PM [cytosol]. t_PM, no gene assigned.
- Putrescine [boundary] ⇌ Putrescine [cytosol]. t_Putrescine, no gene assigned.
- Pyridoxal [boundary] ⇌ Pyridoxal [cytosol]. t_Pyridoxal, no gene assigned.
- Riboflavin [boundary] ⇌ Riboflavin [cytosol]. t_Riboflavin, no gene assigned.
- Sorbitol [boundary] ⇌ Sorbitol [cytosol]. t_Sorbitol, no gene assigned.
- Spermidine [boundary] ⇌ Spermidine [cytosol]. t_Spermidine, no gene assigned.
- Sucrose [boundary] ⇌ Sucrose [cytosol]. t_Sucrose, no gene assigned.
- Taurine [boundary] ⇌ Taurine [cytosol]. t_Taurine, no gene assigned.
- Thiamin [boundary] ⇌ Thiamin [cytosol]. t_Thiamin, no gene assigned.
- Thymidine [boundary] ⇌ Thymidine [cytosol]. t_Thymidine, no gene assigned.
- Uracil [boundary] ⇌ Uracil [cytosol]. t_Uracil, no gene assigned.
- Uridine [boundary] ⇌ Uridine [cytosol]. t_Uridine, no gene assigned.
- Mn2+ [boundary] ⇌ Mn2+ [cytosol]. t_Mn2+, no gene assigned.
- Formaldehyde [boundary] ⇌ Formaldehyde [cytosol]. t_Formaldehyde, no gene assigned.
- Fumarate [boundary] ⇌ Fumarate [cytosol]. t_Fumarate, no gene assigned.
- Adenine [boundary] ⇌ Adenine [cytosol]. t_Adenine, no gene assigned.
- Nicotinamide [boundary] ⇌ Nicotinamide [cytosol]. t_Nicotinamide, no gene assigned.
- 4-Hydroxybenzoate [boundary] ⇌ 4-Hydroxybenzoate [cytosol]. t_4-Hydroxybenzoate, no gene assigned.
- Co2+ [boundary] ⇌ Co2+ [cytosol]. t_Co2+, no gene assigned.
- D-Glutamate [boundary] ⇌ D-Glutamate [cytosol]. t_D-Glutamate, no gene assigned.
- Chorismate [boundary] ⇌ Chorismate [cytosol]. t_Chorismate, no gene assigned.
- Folate [boundary] ⇌ Folate [cytosol]. t_Folate, no gene assigned.
- N-Acetyl-D-mannosamine [boundary] ⇌ N-Acetyl-D-mannosamine [cytosol]. t_N-Acetyl-D-mannosamine, no gene assigned.
- Siroheme [boundary] ⇌ Siroheme [cytosol]. t_Siroheme, no gene assigned.
- Menaquinone 7 [boundary] ⇌ Menaquinone 7 [cytosol]. t_Menaquinone 7, no gene assigned.
- NADH [cytosol] + 5 H+ [cytosol] + Menaquinone 7 [cytosol] → NAD [cytosol] + mql7 [cytosol] + 4 H+ [extracellularC]. NADH dehydrogenase (menaquinone-7 & 4 protons) (EC 1.6.5.3), no gene assigned.
- NADH [cytosol] + 3 H+ [cytosol] + Menaquinone 7 [cytosol] → NAD [cytosol] + mql7 [cytosol] + 2 H+ [extracellularC]. NADH dehydrogenase (Menaquinone 7 & 2 protons), no gene assigned.
- 2-Demethylmenaquinone 8 [boundary] ⇌ 2-Demethylmenaquinone 8 [cytosol]. t_2-Demethylmenaquinone 8, no gene assigned.
- NADH [cytosol] + 2-Demethylmenaquinone 8 [cytosol] + H+ [extracellularC] → NAD [cytosol] + 2-Demethylmenaquinol 8 [cytosol]. NADH dehydrogenase (demethylmenaquinone-8 & 3 protons) (periplasm) (EC 1.6.5.3), no gene assigned.
- NADH [cytosol] + 3.8 H+ [cytosol] + 2-Demethylmenaquinone 8 [cytosol] → NAD [cytosol] + 2-Demethylmenaquinol 8 [cytosol] + 2.8 H+ [extracellularC]. NADH dehydrogenase (demethylmenaquinone-8 & 2.8 protons) (EC 1.6.5.3), no gene assigned.
- Menaquinone 8 [boundary] ⇌ Menaquinone 8 [cytosol]. t_Menaquinone 8, no gene assigned.
- NADH [cytosol] + 4 H+ [cytosol] + Menaquinone 8 [cytosol] → NAD [cytosol] + Menaquinol 8 [cytosol] + 3 H+ [extracellularC]. NADH dehydrogenase (menaquinone-8 & 3 protons) (periplasm) (EC 1.6.5.3), no gene assigned.
- NADH [cytosol] + 3 H+ [cytosol] + Menaquinone 8 [cytosol] → NAD [cytosol] + Menaquinol 8 [cytosol] + 2 H+ [extracellularC]. NADH dehydrogenase (menaquinone-8 & 2 protons) (EC 1.6.5.3), no gene assigned.
- Ubiquinone-8 [boundary] ⇌ Ubiquinone-8 [cytosol]. t_Ubiquinone-8, no gene assigned.
- 2-Oxobutyrate [boundary] ⇌ 2-Oxobutyrate [cytosol]. t_2-Oxobutyrate, no gene assigned.
- ABEE [boundary] ⇌ ABEE [cytosol]. t_ABEE, no gene assigned.
- Neu5Ac [boundary] ⇌ Neu5Ac [cytosol]. t_Neu5Ac, no gene assigned.
- Glycerol-3-phosphate [boundary] ⇌ Glycerol-3-phosphate [cytosol]. t_Glycerol-3-phosphate, no gene assigned.
- H+ [boundary] ⇌ H+ [cytosol]. t_H+, no gene assigned.
- Nicotinamide ribonucleotide [boundary] ⇌ Nicotinamide ribonucleotide [cytosol]. t_Nicotinamide ribonucleotide, no gene assigned.
- PAN [boundary] ⇌ PAN [cytosol]. t_PAN, no gene assigned.
- Pyridoxal phosphate [boundary] ⇌ Pyridoxal phosphate [cytosol]. t_Pyridoxal phosphate, no gene assigned.
- Zn2+ [boundary] ⇌ Zn2+ [cytosol]. t_Zn2+, no gene assigned.
- 1,2-Diacyl-sn-glycerol dioctadecanoyl [boundary] ⇌ 1,2-Diacyl-sn-glycerol dioctadecanoyl [cytosol]. t_1,2-Diacyl-sn-glycerol dioctadecanoyl, no gene assigned.
- meso-2,6-Diaminopimelate [boundary] ⇌ meso-2,6-Diaminopimelate [cytosol]. t_meso-2,6-Diaminopimelate, no gene assigned.
- L-Serine [boundary] ⇌ L-Serine [cytosol]. t_L-Serine, no gene assigned.
- D-Fructose [boundary] ⇌ D-Fructose [cytosol]. t_D-Fructose, no gene assigned.
- D-Mannose [boundary] ⇌ D-Mannose [cytosol]. t_D-Mannose, no gene assigned.
- beta D-Galactose [boundary] ⇌ beta D-Galactose [cytosol]. t_beta D-Galactose, no gene assigned.
- Arabinan [boundary] ⇌ Arabinan [cytosol]. t_Arabinan, no gene assigned.
- Starch [boundary] ⇌ Starch [cytosol]. t_Starch, no gene assigned.
- octanoate [boundary] ⇌ octanoate [cytosol]. t_octanoate, no gene assigned.
- Melibiose [boundary] ⇌ Melibiose [cytosol]. t_Melibiose, no gene assigned.
- Amylose [boundary] ⇌ Amylose [cytosol]. t_Amylose, no gene assigned.
- Melitose [boundary] ⇌ Melitose [cytosol]. t_Raffinose_Melitose, no gene assigned.
- Isovaleric acid [boundary] ⇌ Isovaleric acid [cytosol]. t_Isovaleric_acid, no gene assigned.
- H2O2 [boundary] ⇌ H2O2 [cytosol]. t_H2O2, no gene assigned.
- NO [boundary] ⇌ NO [cytosol]. t_Nitric_oxide, no gene assigned.
- NADH [cytosol] + 4 H+ [cytosol] + Ubiquinone-8 [cytosol] → NAD [cytosol] + Ubiquinol-8 [cytosol] + 3 H+ [extracellularC]. NADH dehydrogenase (ubiquinone-8 & 3 protons) (periplasm) (EC 1.6.5.3), no gene assigned.
- QH2 [cytosol] → Q [cytosol] + 2 H+ [extracellularC]. NADH:ubiquinone oxidoreductase (EC 1.6.5.3, 1.6.99.3), no gene assigned.
- NADH [cytosol] + 5 H+ [cytosol] + Ubiquinone-8 [cytosol] → NAD [cytosol] + Ubiquinol-8 [cytosol] + 4 H+ [extracellularC]. NADH dehydrogenase (ubiquinone-8 & 4 protons) (EC 1.6.5.3), no gene assigned.
- NADH [cytosol] + 5 H+ [cytosol] + methylmenaquinone 7 [cytosol] → NAD [cytosol] + methymenaquinol 7 [cytosol] + 4 H+ [extracellularC]. NADH dehydrogenase (methylmenaquinone-7 & 4 protons) (EC 1.6.5.3), no gene assigned.
- NADH [cytosol] + 4.5 H+ [cytosol] + Ubiquinone-8 [cytosol] → NAD [cytosol] + Ubiquinol-8 [cytosol] + 3.5 H+ [extracellularC]. NADH dehydrogenase (ubiquinone-8 & 3.5 protons) (EC 1.6.5.3), no gene assigned.
- Sulfite [boundary] ⇌ Sulfite [cytosol]. t_Sulfite, no gene assigned.